A KEGG organism pathway
Organism: Acetobacter oryzoeni (Prokaryotes > Bacteria > Alphaproteobacteria > Acetobacter)
Derived from the reference map by orthology, which does not show that the pathway is active here.

[Reaction sequence 1]
(1) L-Aspartate => 4-Phospho-L-aspartate. ATP + L-Aspartate <=> ADP + 4-Phospho-L-aspartate (R00480, EC 2.7.2.4). Catalysed by aspartate kinase: EOV40_005190.
(2) 4-Phospho-L-aspartate => L-Aspartate 4-semialdehyde. L-Aspartate 4-semialdehyde + Orthophosphate + NADP+ <=> 4-Phospho-L-aspartate + NADPH + H+ (R02291, EC 1.2.1.11). Catalysed by aspartate-semialdehyde dehydrogenase: EOV40_000365.
(3) L-Aspartate 4-semialdehyde <=> L-Homoserine. L-Homoserine + NAD+ <=> L-Aspartate 4-semialdehyde + NADH + H+ (R01773, EC 1.1.1.3). Catalysed by homoserine dehydrogenase: EOV40_010245. Alternatively: L-Homoserine + NADP+ <=> L-Aspartate 4-semialdehyde + NADPH + H+ (R01775, EC 1.1.1.3). Catalysed by homoserine dehydrogenase: EOV40_010245.
(4) L-Homoserine => O-Phospho-L-homoserine. ATP + L-Homoserine <=> ADP + O-Phospho-L-homoserine (R01771, EC 2.7.1.39). Catalysed by homoserine kinase type II: EOV40_009240.
(5) O-Phospho-L-homoserine => L-Threonine. O-Phospho-L-homoserine + H2O <=> L-Threonine + Orthophosphate (R01466, EC 4.2.3.1). Catalysed by threonine synthase: EOV40_007910.

[Reaction sequence 2]
(1) 3-Phospho-D-glycerate <=> 3-Phosphonooxypyruvate. 3-Phospho-D-glycerate + NAD+ <=> 3-Phosphonooxypyruvate + NADH + H+ (R01513, EC 1.1.1.95). Catalysed by D-3-phosphoglycerate dehydrogenase / 2-oxoglutarate reductase: serA (EOV40_005505), EOV40_006385.
(2) 3-Phosphonooxypyruvate <=> O-Phospho-L-serine. O-Phospho-L-serine + 2-Oxoglutarate <=> 3-Phosphonooxypyruvate + L-Glutamate (R04173, EC 2.6.1.52). Catalysed by phosphoserine aminotransferase: EOV40_000335.
(3) O-Phospho-L-serine => L-Serine. O-Phospho-L-serine + H2O <=> L-Serine + Orthophosphate (R00582, EC 3.1.3.3). Catalysed by phosphoserine phosphatase: serB (EOV40_009000).

[Reaction sequence 3]
(1) Glycine + Lipoylprotein <=> [Protein]-S8-aminomethyldihydrolipoyllysine + CO2 (R03425, EC 1.4.4.2). Catalysed by glycine cleavage system P protein (glycine dehydrogenase): gcvP (EOV40_011750).
(2) [Protein]-S8-aminomethyldihydrolipoyllysine + Tetrahydrofolate <=> Dihydrolipoylprotein + 5,10-Methylenetetrahydrofolate + Ammonia (R04125, EC 2.1.2.10). Catalysed by glycine cleavage system T protein (aminomethyltransferase): gcvT (EOV40_011760).
(3) Dihydrolipoylprotein => Lipoylprotein. Dihydrolipoylprotein + NAD+ <=> Lipoylprotein + NADH + H+ (R03815, EC 1.8.1.4). Catalysed by dihydrolipoyl dehydrogenase: EOV40_003585, lpdA (EOV40_005625).
(4) From the substrate of step 2: Glycine + Tetrahydrofolate => Ammonia + 5,10-Methylenetetrahydrofolate. Glycine + Tetrahydrofolate + NAD+ <=> 5,10-Methylenetetrahydrofolate + Ammonia + CO2 + NADH + H+ (R01221, EC 1.4.1.27). Catalysed by glycine cleavage system P protein (glycine dehydrogenase): gcvP; dihydrolipoyl dehydrogenase: EOV40_003585, lpdA; glycine cleavage system T protein (aminomethyltransferase): gcvT; glycine cleavage system H protein: gcvH (EOV40_011755).

[Further reactions]
  Glycine <=> L-Serine. 5,10-Methylenetetrahydrofolate + Glycine + H2O <=> Tetrahydrofolate + L-Serine (R00945, EC 2.1.2.1). Catalysed by glycine hydroxymethyltransferase: EOV40_009035.
  L-Serine => Pyruvate. L-Serine <=> Pyruvate + Ammonia (R00220, EC 4.3.1.19). Catalysed by threonine dehydratase: EOV40_004480.
  L-Threonine <=> Glycine. L-Threonine <=> Glycine + Acetaldehyde (R00751, EC 4.1.2.48). Catalysed by threonine aldolase: EOV40_001865.
  Aminoacetone => Methylglyoxal. Aminoacetone + H2O + Oxygen <=> Methylglyoxal + Ammonia + Hydrogen peroxide (R02529, EC 1.4.3.4). Catalysed by monoamine oxidase: EOV40_006280, EOV40_010980.
  Glycine => 5-Aminolevulinate. Succinyl-CoA + Glycine <=> 5-Aminolevulinate + CoA + CO2 (R00830, EC 2.3.1.37). Catalysed by 5-aminolevulinate synthase: hemA (EOV40_000420).
  Glycine <=> L-Allothreonine. L-Allothreonine <=> Glycine + Acetaldehyde (R06171, EC 4.1.2.48). Catalysed by threonine aldolase: EOV40_001865.
  L-Allothreonine => L-2-Amino-3-oxobutanoic acid. L-Allothreonine + NADP+ <=> L-2-Amino-3-oxobutanoic acid + NADPH + H+ (R10851, EC 1.1.1.381). Catalysed by 3-hydroxy acid dehydrogenase / malonic semialdehyde reductase: EOV40_002660.
  L-Threonine => 2-Oxobutanoate. L-Threonine <=> 2-Oxobutanoate + Ammonia (R00996, EC 4.3.1.19). Catalysed by threonine dehydratase: EOV40_004480.
  L-Serine => Phosphatidylserine. CDP-diacylglycerol + L-Serine <=> CMP + Phosphatidylserine (R01800, EC 2.7.8.8). Catalysed by CDP-diacylglycerol---serine O-phosphatidyltransferase: EOV40_003655.
  L-Serine => L-Tryptophan. L-Serine + Indoleglycerol phosphate <=> L-Tryptophan + D-Glyceraldehyde 3-phosphate + H2O (R02722, EC 4.2.1.20). Catalysed by tryptophan synthase alpha chain: EOV40_001585; tryptophan synthase beta chain: trpB (EOV40_001580).
  D-Glycerate => 2-Phospho-D-glycerate. D-Glycerate + ATP <=> 2-Phospho-D-glycerate + ADP (R08572, EC 2.7.1.165). Catalysed by glycerate 2-kinase: EOV40_000645.
  2-Phospho-D-glycerate <=> 3-Phospho-D-glycerate (R01518, EC 5.4.2.12). Catalysed by 2,3-bisphosphoglycerate-independent phosphoglycerate mutase: EOV40_004475.

[Other genes on the map]
  EOV40_010990: glyoxylate/hydroxypyruvate reductase

The pathway described above: Glycine, serine and threonine metabolism - Acetobacter oryzoeni
KEGG pathway aoy00260
Class: Metabolism > Amino acid metabolism

[Modules complete in this genome]
  Serine biosynthesis, glycerate-3P => serine (M00020)
  Threonine biosynthesis, aspartate => homoserine => threonine (M00018)
  Glycine cleavage system (M00621)
